Pathway: Lipoic acid metabolism - Burkholderia plantarii ATCC 43733
KEGG pathway bpla00785
Organism: Burkholderia plantarii ATCC 43733 (Prokaryotes > Bacteria > Betaproteobacteria > Burkholderia)
Projected from a reference pathway through KEGG orthologs, so not all of it need apply to this organism.
Class: Metabolism > Metabolism of cofactors and vitamins

## Pyruvate oxidation, pyruvate => acetyl-CoA (module M00307, complete in this genome)
Step 1: Pyruvate + Thiamin diphosphate => 2-(alpha-Hydroxyethyl)thiamine diphosphate. Pyruvate + Thiamin diphosphate <=> 2-(alpha-Hydroxyethyl)thiamine diphosphate + CO2 (R00014, EC 1.2.4.1). Catalysed by pyruvate dehydrogenase E1 component: bpln_1g10480, bpln_1g25680, bpln_2g09020.
Step 2: 2-(alpha-Hydroxyethyl)thiamine diphosphate + Enzyme N6-(lipoyl)lysine <=> [Dihydrolipoyllysine-residue acetyltransferase] S-acetyldihydrolipoyllysine + Thiamin diphosphate (R03270, EC 1.2.4.1). Catalysed by pyruvate dehydrogenase E1 component: bpln_1g10480, bpln_1g25680, bpln_2g09020.
Step 3: [Dihydrolipoyllysine-residue acetyltransferase] S-acetyldihydrolipoyllysine => Acetyl-CoA + Enzyme N6-(dihydrolipoyl)lysine. Acetyl-CoA + Enzyme N6-(dihydrolipoyl)lysine <=> CoA + [Dihydrolipoyllysine-residue acetyltransferase] S-acetyldihydrolipoyllysine (R02569, EC 2.3.1.12). Catalysed by pyruvate dehydrogenase E2 component (dihydrolipoyllysine-residue acetyltransferase): bpln_1g21770, bpln_1g25670.
  Alternative to steps 1-3: Pyruvate => Acetyl-CoA. Pyruvate + CoA + NAD+ <=> Acetyl-CoA + CO2 + NADH + H+ (R00209, EC 1.2.1.104). Catalysed by pyruvate dehydrogenase E1 component: bpln_1g10480, bpln_1g25680, bpln_2g09020; dihydrolipoyl dehydrogenase: bpln_1g15900, bpln_1g25660, bpln_2g02850; pyruvate dehydrogenase E2 component (dihydrolipoyllysine-residue acetyltransferase): bpln_1g21770, bpln_1g25670.
Step 4: Enzyme N6-(dihydrolipoyl)lysine <=> Enzyme N6-(lipoyl)lysine. Enzyme N6-(dihydrolipoyl)lysine + NAD+ <=> Enzyme N6-(lipoyl)lysine + NADH + H+ (R07618, EC 1.8.1.4). Catalysed by dihydrolipoyl dehydrogenase: bpln_1g15900, bpln_1g25660, bpln_2g02850.

## Lipoic acid biosynthesis, plants and bacteria, octanoyl-ACP => dihydrolipoyl-E2/H (module M00881, complete in this genome)
Step 1: Octanoyl-[acp] => [Lipoyl-carrier protein E2]-N6-octanoyl-L-lysine. Octanoyl-[acp] + Lipoyl-carrier protein E2 <=> [Lipoyl-carrier protein E2]-N6-octanoyl-L-lysine + Acyl-carrier protein (R12427, EC 2.3.1.181). Catalysed by lipoyl(octanoyl) transferase: bpln_1g32810.
Step 2: [Lipoyl-carrier protein E2]-N6-octanoyl-L-lysine => Enzyme N6-(dihydrolipoyl)lysine. [Lipoyl-carrier protein E2]-N6-octanoyl-L-lysine + [Fe-S] cluster scaffold protein carrying a [4Fe-4S]2+ cluster + 2 S-Adenosyl-L-methionine + 2 Reduced [2Fe-2S] ferredoxin + 8 H+ <=> Enzyme N6-(dihydrolipoyl)lysine + [Fe-S] cluster scaffold protein + 2 Hydrogen sulfide + 4 Fe2+ + 2 L-Methionine + 2 5'-Deoxyadenosine + 2 Oxidized [2Fe-2S] ferredoxin (R12423, EC 2.8.1.8). Catalysed by lipoyl synthase: bpln_1g32800.
Step 3: From the substrate of step 1: Octanoyl-[acp] => [Glycine cleavage system H]-N6-octanoyl-L-lysine. Octanoyl-[acp] + Glycine cleavage system H <=> [Glycine cleavage system H]-N6-octanoyl-L-lysine + Acyl-carrier protein (R12428, EC 2.3.1.181). Catalysed by lipoyl(octanoyl) transferase: bpln_1g32810.
Step 4: [Glycine cleavage system H]-N6-octanoyl-L-lysine => Dihydrolipoylprotein. [Glycine cleavage system H]-N6-octanoyl-L-lysine + [Fe-S] cluster scaffold protein carrying a [4Fe-4S]2+ cluster + 2 S-Adenosyl-L-methionine + 2 Reduced [2Fe-2S] ferredoxin + 8 H+ <=> Dihydrolipoylprotein + [Fe-S] cluster scaffold protein + 2 Hydrogen sulfide + 4 Fe2+ + 2 L-Methionine + 2 5'-Deoxyadenosine + 2 Oxidized [2Fe-2S] ferredoxin (R12424, EC 2.8.1.8). Catalysed by lipoyl synthase: bpln_1g32800.

## Glycine cleavage system (module M00621, complete in this genome)
Step 1: Glycine + Lipoylprotein <=> [Protein]-S8-aminomethyldihydrolipoyllysine + CO2 (R03425, EC 1.4.4.2). Catalysed by glycine cleavage system P protein (glycine dehydrogenase): bpln_1g00970.
Step 2: [Protein]-S8-aminomethyldihydrolipoyllysine + Tetrahydrofolate <=> Dihydrolipoylprotein + 5,10-Methylenetetrahydrofolate + Ammonia (R04125, EC 2.1.2.10). Catalysed by glycine cleavage system T protein (aminomethyltransferase): bpln_1g00990.
Step 3: Dihydrolipoylprotein <=> Lipoylprotein. Dihydrolipoylprotein + NAD+ <=> Lipoylprotein + NADH + H+ (R03815, EC 1.8.1.4). Catalysed by dihydrolipoyl dehydrogenase: bpln_1g15900, bpln_1g25660, bpln_2g02850.
Step 4: From the substrate of step 2: Glycine + Tetrahydrofolate => Ammonia + 5,10-Methylenetetrahydrofolate. Glycine + Tetrahydrofolate + NAD+ <=> 5,10-Methylenetetrahydrofolate + Ammonia + CO2 + NADH + H+ (R01221, EC 1.4.1.27). Catalysed by glycine cleavage system P protein (glycine dehydrogenase): bpln_1g00970; dihydrolipoyl dehydrogenase: bpln_1g15900, bpln_1g25660, bpln_2g02850; glycine cleavage system T protein (aminomethyltransferase): bpln_1g00990; glycine cleavage system H protein: bpln_1g00980.

## Further reactions
  Links Enzyme N6-(dihydrolipoyl)lysine + 2-Methylpropanoyl-CoA and [Dihydrolipoyllysine-residue (2-methylpropanoyl)transferase] S-(2-methylpropanoyl)dihydrolipoyllysine. 2-Methylpropanoyl-CoA + Enzyme N6-(dihydrolipoyl)lysine <=> CoA + [Dihydrolipoyllysine-residue (2-methylpropanoyl)transferase] S-(2-methylpropanoyl)dihydrolipoyllysine (R02662, EC 2.3.1.168). Catalysed by 2-oxoisovalerate dehydrogenase E2 component (dihydrolipoyl transacylase): bpln_2g02840.
  Links Enzyme N6-(dihydrolipoyl)lysine + (S)-2-Methylbutanoyl-CoA and [Dihydrolipoyllysine-residue (2-methylpropanoyl)transferase] S-(2-methylbutanoyl)dihydrolipoyllysine. (S)-2-Methylbutanoyl-CoA + Enzyme N6-(dihydrolipoyl)lysine <=> CoA + [Dihydrolipoyllysine-residue (2-methylpropanoyl)transferase] S-(2-methylbutanoyl)dihydrolipoyllysine (R03174, EC 2.3.1.168). Catalysed by 2-oxoisovalerate dehydrogenase E2 component (dihydrolipoyl transacylase): bpln_2g02840.
  Links Enzyme N6-(dihydrolipoyl)lysine + 3-Methylbutanoyl-CoA and [Dihydrolipoyllysine-residue (2-methylpropanoyl)transferase] S-(3-methylbutanoyl)dihydrolipoyllysine. 3-Methylbutanoyl-CoA + Enzyme N6-(dihydrolipoyl)lysine <=> CoA + [Dihydrolipoyllysine-residue (2-methylpropanoyl)transferase] S-(3-methylbutanoyl)dihydrolipoyllysine (R04097, EC 2.3.1.168). Catalysed by 2-oxoisovalerate dehydrogenase E2 component (dihydrolipoyl transacylase): bpln_2g02840.
  2-Oxoglutarate + Thiamin diphosphate => 3-Carboxy-1-hydroxypropyl-ThPP. 2-Oxoglutarate + Thiamin diphosphate <=> 3-Carboxy-1-hydroxypropyl-ThPP + CO2 (R00621, EC 1.2.4.2). Catalysed by 2-oxoglutarate dehydrogenase E1 component: bpln_1g15880, bpln_2g27820.
  3-Carboxy-1-hydroxypropyl-ThPP + Enzyme N6-(lipoyl)lysine <=> [Dihydrolipoyllysine-residue succinyltransferase] S-succinyldihydrolipoyllysine + Thiamin diphosphate (R03316, EC 1.2.4.2). Catalysed by 2-oxoglutarate dehydrogenase E1 component: bpln_1g15880, bpln_2g27820.
  Links Thiamin diphosphate + 3-Methyl-2-oxobutanoic acid and 2-Methyl-1-hydroxypropyl-ThPP. 3-Methyl-2-oxobutanoic acid + Thiamin diphosphate <=> 2-Methyl-1-hydroxypropyl-ThPP + CO2 (R07599, EC 1.2.4.4). Catalysed by 2-oxoisovalerate dehydrogenase E1 component subunit alpha: bpln_2g02820; 2-oxoisovalerate dehydrogenase E1 component subunit beta: bpln_2g02830.
  Links 2-Methyl-1-hydroxypropyl-ThPP + Enzyme N6-(lipoyl)lysine and Thiamin diphosphate + [Dihydrolipoyllysine-residue (2-methylpropanoyl)transferase] S-(2-methylpropanoyl)dihydrolipoyllysine. 2-Methyl-1-hydroxypropyl-ThPP + Enzyme N6-(lipoyl)lysine <=> [Dihydrolipoyllysine-residue (2-methylpropanoyl)transferase] S-(2-methylpropanoyl)dihydrolipoyllysine + Thiamin diphosphate (R07600, EC 1.2.4.4). Catalysed by 2-oxoisovalerate dehydrogenase E1 component subunit alpha: bpln_2g02820; 2-oxoisovalerate dehydrogenase E1 component subunit beta: bpln_2g02830.
  Links Thiamin diphosphate + 4-Methyl-2-oxopentanoate and 3-Methyl-1-hydroxybutyl-ThPP. 4-Methyl-2-oxopentanoate + Thiamin diphosphate <=> 3-Methyl-1-hydroxybutyl-ThPP + CO2 (R07601, EC 1.2.4.4). Catalysed by 2-oxoisovalerate dehydrogenase E1 component subunit alpha: bpln_2g02820; 2-oxoisovalerate dehydrogenase E1 component subunit beta: bpln_2g02830.
  Links 3-Methyl-1-hydroxybutyl-ThPP + Enzyme N6-(lipoyl)lysine and Thiamin diphosphate + [Dihydrolipoyllysine-residue (2-methylpropanoyl)transferase] S-(3-methylbutanoyl)dihydrolipoyllysine. 3-Methyl-1-hydroxybutyl-ThPP + Enzyme N6-(lipoyl)lysine <=> [Dihydrolipoyllysine-residue (2-methylpropanoyl)transferase] S-(3-methylbutanoyl)dihydrolipoyllysine + Thiamin diphosphate (R07602, EC 1.2.4.4). Catalysed by 2-oxoisovalerate dehydrogenase E1 component subunit alpha: bpln_2g02820; 2-oxoisovalerate dehydrogenase E1 component subunit beta: bpln_2g02830.
  Links Thiamin diphosphate + (S)-3-Methyl-2-oxopentanoic acid and 2-Methyl-1-hydroxybutyl-ThPP. (S)-3-Methyl-2-oxopentanoic acid + Thiamin diphosphate <=> 2-Methyl-1-hydroxybutyl-ThPP + CO2 (R07603, EC 1.2.4.4). Catalysed by 2-oxoisovalerate dehydrogenase E1 component subunit alpha: bpln_2g02820; 2-oxoisovalerate dehydrogenase E1 component subunit beta: bpln_2g02830.
  Links 2-Methyl-1-hydroxybutyl-ThPP + Enzyme N6-(lipoyl)lysine and Thiamin diphosphate + [Dihydrolipoyllysine-residue (2-methylpropanoyl)transferase] S-(2-methylbutanoyl)dihydrolipoyllysine. 2-Methyl-1-hydroxybutyl-ThPP + Enzyme N6-(lipoyl)lysine <=> [Dihydrolipoyllysine-residue (2-methylpropanoyl)transferase] S-(2-methylbutanoyl)dihydrolipoyllysine + Thiamin diphosphate (R07604, EC 1.2.4.4). Catalysed by 2-oxoisovalerate dehydrogenase E1 component subunit alpha: bpln_2g02820; 2-oxoisovalerate dehydrogenase E1 component subunit beta: bpln_2g02830.
  [Dihydrolipoyllysine-residue succinyltransferase] S-glutaryldihydrolipoyllysine => Enzyme N6-(dihydrolipoyl)lysine + Glutaryl-CoA. Glutaryl-CoA + Enzyme N6-(dihydrolipoyl)lysine <=> CoA + [Dihydrolipoyllysine-residue succinyltransferase] S-glutaryldihydrolipoyllysine (R02571, EC 2.3.1.61). Catalysed by 2-oxoglutarate dehydrogenase E2 component (dihydrolipoamide succinyltransferase): bpln_1g15890.
  [Dihydrolipoyllysine-residue succinyltransferase] S-succinyldihydrolipoyllysine => Succinyl-CoA + Enzyme N6-(dihydrolipoyl)lysine. Succinyl-CoA + Enzyme N6-(dihydrolipoyl)lysine <=> CoA + [Dihydrolipoyllysine-residue succinyltransferase] S-succinyldihydrolipoyllysine (R02570, EC 2.3.1.61). Catalysed by 2-oxoglutarate dehydrogenase E2 component (dihydrolipoamide succinyltransferase): bpln_1g15890.

## Modules complete in this genome
  Glycine cleavage system (M00621)
  Pyruvate oxidation, pyruvate => acetyl-CoA (M00307)
  Lipoic acid biosynthesis, plants and bacteria, octanoyl-ACP => dihydrolipoyl-E2/H (M00881)
